# Sulfoquinovose metabolism - Phreatobacter aquaticus
KEGG pathway paqt00566
Organism: Phreatobacter aquaticus (Prokaryotes > Bacteria > Alphaproteobacteria > Phreatobacter)
Derived from the reference map by orthology, which does not show that the pathway is active here.
Only part of this genome's gene assignments is listed here.

## Sulfoquinovose degradation, sulfoglycolytic Embden-Meyerhof pathway, beta-sulfoquinovose => (S)-DHPS (module M01049, partly present)
(1) 6-Sulfo-beta-D-quinovose => 6-Deoxy-6-sulfo-D-fructose. Reaction R10765.
(2) 6-Deoxy-6-sulfo-D-fructose => 6-Deoxy-6-sulfo-D-fructose 1-phosphate. ATP + 6-Deoxy-6-sulfo-D-fructose <=> ADP + 6-Deoxy-6-sulfo-D-fructose 1-phosphate (R10970, EC 2.7.1.184). Catalysed by sulfofructose kinase: E8L99_10370, E8L99_17260.
(3) 6-Deoxy-6-sulfo-D-fructose 1-phosphate => (2S)-3-Sulfolactaldehyde. Reaction R10760.
(4) (2S)-3-Sulfolactaldehyde => (2S)-2,3-Dihydroxypropane-1-sulfonate. (2S)-2,3-Dihydroxypropane-1-sulfonate + NAD+ <=> (2S)-3-Sulfolactaldehyde + NADH + H+ (R10719, EC 1.1.1.373). Catalysed by 4-hydroxybutyrate dehydrogenase / sulfolactaldehyde 3-reductase: E8L99_05025.

## Further reactions
* Links (S)-3-Sulfolactate and 3-Sulfopyruvate. (S)-3-Sulfolactate + NAD+ <=> 3-Sulfopyruvate + NADH + H+ (R05693, EC 1.1.1.310). Catalysed by (S)-sulfolactate dehydrogenase: E8L99_13585.
* Links (2S)-2,3-Dihydroxypropane-1-sulfonate and 2-Oxo-3-hydroxypropane-1-sulfonate. (2S)-2,3-Dihydroxypropane-1-sulfonate + NADP+ <=> 2-Oxo-3-hydroxypropane-1-sulfonate + NADPH + H+ (R13574, EC 1.1.1.-). Catalysed by (S)-2,3-Dihydroxypropane-1-sulfonate 2-dehydrogenase: E8L99_17205.
* Links (R)-2,3-Dihydroxypropane-1-sulfonate and (2R)-3-Sulfolactate. (R)-2,3-Dihydroxypropane-1-sulfonate + 2 NAD+ + H2O <=> (2R)-3-Sulfolactate + 2 NADH + 2 H+ (R09545, EC 1.1.1.308). Catalysed by sulfopropanediol 3-dehydrogenase: hisD (E8L99_17210).
* (2R)-3-Sulfolactate <=> 3-Sulfopyruvate. (2R)-3-Sulfolactate + NAD+ <=> 3-Sulfopyruvate + NADH + H+ (R07136, EC 1.1.1.37). Catalysed by malate dehydrogenase: mdh (E8L99_11005).
* Links (2R)-3-Sulfolactate and 3-Sulfopyruvate. (2R)-3-Sulfolactate + NADP+ <=> 3-Sulfopyruvate + NADPH + H+ (R07137, EC 1.1.1.338). Catalysed by (2R)-3-sulfolactate dehydrogenase (NADP+): E8L99_13580.
* Links (2R)-3-Sulfolactate and Pyruvate. (2R)-3-Sulfolactate <=> Pyruvate + HSO3- (R07633, EC 4.4.1.24). Catalysed by (2R)-sulfolactate sulfo-lyase subunit alpha: E8L99_13605; (2R)-sulfolactate sulfo-lyase subunit beta: E8L99_13600.
